One subsystem of EMBL GEMs Streptomyces monomycini NRRL B 24309, a genome-scale metabolic model of Streptomyces monomycini NRRL B 24309: 3 reactions and 7 genes.
The model file names no subsystems; reactions are grouped by the subsystem or pathway that their identifiers have in BiGG, VMH, KEGG or MetaCyc, so a group may be only a fragment of its pathway.

1. Alcohol dehydrogenase  glycerol  NADP, EC 1.1.1.72
   D-Glyceraldehyde + H+ + Nicotinamide adenine dinucleotide phosphate - reduced -> Glycerol + Nicotinamide adenine dinucleotide phosphate  (cytosol)
   Genes: WP_030021357.1

2. Dihydroxyacetone kinase, EC 2.7.1.29
   ATP + Dihydroxyacetone -> ADP + Dihydroxyacetone phosphate + H+  (cytosol)
   Genes: WP_030017389.1 or WP_030018341.1

3. D-Glyceraldehyde dehydrogenase, EC 1.2.1.3
   D-Glyceraldehyde + H2O + Nicotinamide adenine dinucleotide -> (R)-Glycerate + 2 H+ + Nicotinamide adenine dinucleotide - reduced  (cytosol)
   Genes: WP_030017486.1 or WP_030019246.1 or WP_030019589.1 or WP_030022482.1

Genes: WP_030021357.1, WP_030017389.1, WP_030018341.1, WP_030017486.1, WP_030019246.1, WP_030019589.1, WP_030022482.1

Subsystem: Glycerolipid metabolism